# Redox homeostasis > ascorbate-based redox regulation > monodehydroascorbate reductase (MDAR)

Organism: Micromonas commoda
Source: MapMan bin assignment (PLAZA 5.0)

Genes assigned to this bin (1):
- MCO13G286

Identifier: 10.5.2
Parent bin: Redox homeostasis > ascorbate-based redox regulation
